Organism: Rattus norvegicus (translated from human by orthology)

Regulation collected from pathway and interaction resources:
A6J4J4 acts on [this gene product] [SPIKE; PMID 17525332]
Binding partners, no direction known: Tsen2 [HINT, HuRI, IntAct; PMID 33961781, 37028420, 37231152, 37231153, 37770519, 25416956, 32296183]

Target: A6HKQ9
Identifier: A6HKQ9